Dimethylallyl diphosphate biosynthesis in Actinoplanes italicus

Class: Isoprenoid biosynthesis. Proteins placed by automatic annotation (unreviewed entries).

Sub-pathway: dimethylallyl diphosphate from (2E)-4-hydroxy-3-methylbutenyl diphosphate
Step 1 of 1: 4-hydroxy-3-methylbut-2-enyl diphosphate reductase (EC 1.17.7.4). Genes: ispH (CLV67_102316, A0A2T0KLN2)
  dimethylallyl diphosphate + 2 oxidized [2Fe-2S]-[ferredoxin] + H2O = (2E)-4-hydroxy-3-methylbut-2-enyl diphosphate + 2 reduced [2Fe-2S]-[ferredoxin] + 2 H(+) [RHEA:24825]
  isopentenyl diphosphate + 2 oxidized [2Fe-2S]-[ferredoxin] + H2O = (2E)-4-hydroxy-3-methylbut-2-enyl diphosphate + 2 reduced [2Fe-2S]-[ferredoxin] + 2 H(+) [RHEA:24488]

Sub-pathway: dimethylallyl diphosphate from isopentenyl diphosphate
Step 1 of 1: isopentenyl-diphosphate Delta-isomerase (EC 5.3.3.2). Genes: idi (CLV67_1217, A0A2T0K098)
  isopentenyl diphosphate = dimethylallyl diphosphate [RHEA:23284]
